L-proline biosynthesis in Neisseria iguanae

Class: Amino-acid biosynthesis. Proteins placed by automatic annotation (unreviewed entries).

Sub-pathway: L-glutamate 5-semialdehyde from L-glutamate
Step 1 of 2: glutamate 5-kinase (EC 2.7.2.11). Genes: proB (C7N83_06825, A0A2P7U064)
  L-glutamate + ATP = L-glutamyl 5-phosphate + ADP [RHEA:14877]
Step 2 of 2: glutamate-5-semialdehyde dehydrogenase (EC 1.2.1.41). Genes: proA (C7N83_05330, A0A2P7U0V9)
  L-glutamate 5-semialdehyde + phosphate + NADP(+) = L-glutamyl 5-phosphate + NADPH + H(+) [RHEA:19541]

Sub-pathway: L-proline from L-glutamate 5-semialdehyde
Step 1 of 1: pyrroline-5-carboxylate reductase (EC 1.5.1.2). Genes: proC (C7N83_12030, A0A2P7TXM3)
  L-proline + NAD(+) = (S)-1-pyrroline-5-carboxylate + NADH + 2 H(+) [RHEA:14105]
  L-proline + NADP(+) = (S)-1-pyrroline-5-carboxylate + NADPH + 2 H(+) [RHEA:14109]
